Riboflavin biosynthesis in Acidobacterium capsulatum ATCC 51196

Class: Cofactor biosynthesis. Proteins placed by automatic annotation (unreviewed entries).

Sub-pathway: 2-hydroxy-3-oxobutyl phosphate from D-ribulose 5-phosphate
Step 1 of 1: 3,4-dihydroxy-2-butanone-4-phosphate synthase (EC 4.1.99.12). Genes: ribB (ACP_0420, C1FA38)
  D-ribulose 5-phosphate = (2S)-2-hydroxy-3-oxobutyl phosphate + formate + H(+) [RHEA:18457]

Sub-pathway: 5-amino-6-(D-ribitylamino)uracil from GTP
Step 1 of 4: GTP cyclohydrolase II (EC 3.5.4.25). Genes: ribA (ACP_0762, C1F2A0)
  GTP + 4 H2O = 2,5-diamino-6-hydroxy-4-(5-phosphoribosylamino)-pyrimidine + formate + 2 phosphate + 3 H(+) [RHEA:23704]
Step 2 of 4: diaminohydroxyphosphoribosylaminopyrimidine deaminase (EC 3.5.4.26); 5-amino-6-(5-phosphoribosylamino)uracil reductase (EC 1.1.1.193). Genes: ribD (ACP_3414, C1F6U5)
  2,5-diamino-6-hydroxy-4-(5-phosphoribosylamino)-pyrimidine + H2O + H(+) = 5-amino-6-(5-phospho-D-ribosylamino)uracil + NH4(+) [RHEA:21868]
  5-amino-6-(5-phospho-D-ribitylamino)uracil + NADP(+) = 5-amino-6-(5-phospho-D-ribosylamino)uracil + NADPH + H(+) [RHEA:17845]

Sub-pathway: riboflavin from 2-hydroxy-3-oxobutyl phosphate and 5-amino-6-(D-ribitylamino)uracil
Step 1 of 2: 6,7-dimethyl-8-ribityllumazine synthase (EC 2.5.1.78). Genes: ribH (ACP_2328, C1FAD0)
  (2S)-2-hydroxy-3-oxobutyl phosphate + 5-amino-6-(D-ribitylamino)uracil = 6,7-dimethyl-8-(1-D-ribityl)lumazine + phosphate + 2 H2O + H(+) [RHEA:26152]
